Organism: Oropetium thomaeum
Source: MapMan bin assignment (PLAZA 5.0)

Chalcone synthase activity (1):
Ot_Chr3_g26372

MapMan bin: Secondary metabolism > phenolics > flavonoid biosynthesis > chalcones
Identifier: 9.2.2.2
Parent bin: Secondary metabolism > phenolics > flavonoid biosynthesis
Child terms with annotated genes: Secondary metabolism > phenolics > flavonoid biosynthesis > chalcones > chalcone synthase activity (1)
